Reactions with no subsystem in Dokdonia donghaensis DSW 1
Subsystem of EMBL GEMs Dokdonia donghaensis DSW 1, a genome-scale metabolic model of Dokdonia donghaensis DSW 1. It holds 19 reactions and 14 genes.

1. 4 carboxymuconolactone decarboxylase, EC 4.1.1.44
   4-Carboxymuconolactone → CO2 + H+ + 5-Oxo-4,5-dihydrofuran-2-acetate  (cytosol)
   Genes: WP_021778456.1

2. CYSS2, EC 2.5.1.47
   O-Acetyl-L-serine + Thiosulfate → Acetate + S-Sulfo-L-cysteine  (cytosol)
   Genes: WP_035327702.1

3. Cysteine transaminase irreversible, EC 2.6.1.3
   L-Glutamate + Mercaptopyruvate → 2-Oxoglutarate + L-Cysteine  (cytosol)
   Genes: WP_035325353.1

4. Biomass reaction
   0.000215957 10-Formyltetrahydrofolate + 0.497466 L-Alanine + 0.000215957 S-Adenosyl-L-methionine + 0.286451 L-Arginine + 0.233442 L-Asparagine + 0.233442 L-Aspartate + 52.4155 ATP + 0.00504062 Calcium + 0.00504062 Chloride + 0.000557809 CoA + 9.68419e-05 Co2+ + 0.129292 CTP + 0.000686609 Cu2+ + 0.0886878 L-Cysteine + 0.0253397 DATP + 0.0261638 DCTP + 0.0261638 DGTP + 0.0253397 DTTP + 0.000215957 FAD + 0.00650293 Fe2+ + 0.00756142 Fe3+ + 0.254849 L-Glutamine + 0.254849 L-Glutamate + 0.59329 Glycine + 0.208303 GTP + 47.0666 H2O + 0.0917461 L-Histidine + 0.281354 L-Isoleucine + 0.189029 Potassium + 0.436303 L-Leucine + 0.332324 L-Lysine + 0.148832 L-Methionine + 0.00840103 Magnesium + 0.000215957 5,10-Methylenetetrahydrofolate + 0.000669178 Mn2+ + 9.68419e-05 Menaquinol 8 + 0.00177318 NAD+ + 0.000432883 NADP+ + 0.179414 L-Phenylalanine + 0.214074 L-Proline + 0.000215957 Pyridoxal 5'-phosphate + 0.000215957 Riboflavin + 0.208977 L-Serine + 0.004201 Sulfate + 0.000215957 5,6,7,8-Tetrahydrofolate + 0.000215957 Thiamine diphosphate + 0.245675 L-Threonine + 0.0550478 L-Tryptophan + 0.133541 L-Tyrosine + 0.0968419 Undecaprenyl-diphospho-N-acetylmuramoyl-(N-acetylglucosamine)-L-ala-D-glu-meso-2,6-diaminopimeloyl-D-ala-D-ala + 0.139553 UTP + 0.409798 L-Valine + 0.000330231 Zinc → 52.2462 ADP + 52.2462 H+ + 52.242 Phosphate + 0.749462 Diphosphate  (cytosol)

5. 3 hydroxyacyl CoA dehydratase  3 hydroxydodecanoyl CoA
   (S)-3-Hydroxydodecanoyl-CoA ⇌ H2O + Trans Dodec 2 enoyl CoA  (cytosol)

6. 3 hydroxyacyl CoA dehydrogenase  acetoacetyl CoA
   Acetoacetyl-CoA + H+ + NADH ⇌ NAD+ + S 3 Hydroxybutyryl CoA  (cytosol)
   Genes: WP_035324696.1 or WP_035325225.1

7. 3 hydroxyacyl CoA dehydratase  3 hydroxybutanoyl CoA
   S 3 Hydroxybutyryl CoA ⇌ Crotonoyl-CoA + H2O  (cytosol)

8. Hydroxymethylglutaryl CoA synthase (ir), EC 2.3.3.10
   Acetoacetyl-CoA + Acetyl-CoA + H2O → CoA + H+ + Hydroxymethylglutaryl CoA  (cytosol)

9. Hydroxymethylglutaryl CoA reductase (ir), EC 1.1.1.34
   2 H+ + 2 NADPH + Hydroxymethylglutaryl CoA → CoA + 2 NADP+ + R Mevalonate  (cytosol)
   Genes: WP_035325499.1

10. HOPNTAL3, EC 4.1.3.39
   4-Hydroxy-2-oxopentanoate → Acetaldehyde + Pyruvate  (cytosol)

11. L-alanine dehydrogenase, EC 1.4.1.1
   H+ + NADH + Ammonium + Pyruvate → L-Alanine + H2O + NAD+  (cytosol)
   Genes: WP_035326674.1

12. IMP cyclohydrolase, EC 3.5.4.10
   5-Formamido-1-(5-phospho-D-ribosyl)imidazole-4-carboxamide → H2O + IMP  (cytosol)
   Genes: WP_035325429.1

13. Acetohydroxy acid isomeroreductase, EC 1.1.1.86
   (S)-2-Acetolactate + H+ + NADPH → (R)-2,3-Dihydroxy-3-methylbutanoate + NADP+  (cytosol)
   Genes: WP_035325163.1

14. Phosphoglycerate kinase
   3-Phospho-D-glyceroyl phosphate + ADP ⇌ 3-Phospho-D-glycerate + ATP  (cytosol)
   Genes: WP_035326222.1

15. Phosphoglycerate mutase, EC 5.4.2.12
   3-Phospho-D-glycerate ⇌ D-Glycerate 2-phosphate  (cytosol)
   Genes: WP_035325645.1

16. PPGKr, EC 3.1.3.9
   D-Glucose 6-phosphate + H2O → D-Glucose + Phosphate  (cytosol)
   Genes: WP_035324640.1

17. Cystathionine g lyase
   H2O + L Cystathionine → 2-Oxobutanoate + L-Cysteine + Ammonium  (cytosol)
   Genes: WP_035326494.1

18. Cystathionine b lyase
   H2O + L Cystathionine → L-Homocysteine + Ammonium + Pyruvate  (cytosol)
   Genes: WP_035324607.1

19. Cystathionine b synthase
   L-Homocysteine + L-Serine → H2O + L Cystathionine  (cytosol)

Genes: WP_035326674.1, WP_021778456.1, WP_035327702.1, WP_035325353.1, WP_035326494.1, WP_035324607.1, WP_035324696.1, WP_035325225.1, WP_035325499.1, WP_035325429.1, WP_035325163.1, WP_035326222.1, WP_035325645.1, WP_035324640.1